Pathway: Selenocompound metabolism - Nitrosopumilus zosterae
KEGG pathway nzt00450
Organism: Nitrosopumilus zosterae (Prokaryotes > Archaea > Nitrososphaerota > Nitrosopumilus)
Projected from a reference pathway through KEGG orthologs, so not all of it need apply to this organism.
Class: Metabolism > Metabolism of other amino acids

Reactions:
L-Selenocysteine => L-Alanine + Hydrogen selenide. L-Selenocysteine + Reduced acceptor <=> Hydrogen selenide + L-Alanine + Acceptor (R03599, EC 4.4.1.16). Catalysed by cysteine desulfurase / selenocysteine lyase: NZOSNM25_001520, NZOSNM25_000043.
Selenate => Adenylyl selenate. ATP + Selenate <=> Diphosphate + Adenylyl selenate (R04929, EC 2.7.7.4). Catalysed by sulfate adenylyltransferase: NZOSNM25_002061.
Selenohomocysteine => L-Selenomethionine. Selenohomocysteine + 5-Methyltetrahydropteroyltri-L-glutamate <=> L-Selenomethionine + Tetrahydropteroyltri-L-glutamate (R09365, EC 2.1.1.13). Catalysed by 5-methyltetrahydrofolate--homocysteine methyltransferase: NZOSNM25_000531, NZOSNM25_000530.
L-Selenomethionine => Selenomethionyl-tRNA(Met). ATP + L-Selenomethionine + tRNA(Met) <=> AMP + Diphosphate + Selenomethionyl-tRNA(Met) (R04773, EC 6.1.1.10). Catalysed by methionyl-tRNA synthetase: NZOSNM25_000906.
Selenite => Hydrogen selenide. Hydrogen selenide + 3 NADP+ + 3 H2O <=> Selenite + 3 NADPH + 5 H+ (R03596, EC 1.8.1.9). Catalysed by thioredoxin reductase (NADPH): NZOSNM25_001333.
Methylselenic acid => Methaneselenol. 2 NADPH + 2 H+ + Methylselenic acid <=> 2 NADP+ + 2 H2O + Methaneselenol (R09372, EC 1.8.1.9). Catalysed by thioredoxin reductase (NADPH): NZOSNM25_001333.
